Regulation of seed germination and coleoptile growth under submergence and normal gravity environment

Organism: Theobroma cacao
Source: Plant Reactome R-TCA-9826782; GO: gravitropism (GO:0009630)

Inferred computationally, by protein orthology, from the curated rice pathway; names of forms and residue numbers follow that pathway's proteins.

Parent pathway: Gravitropism under normal or artificial gravity environments

Steps (the source gives no order; links and order are inferred where one step's product is used by another):

Step 1. Expression of OSTCP18
Outputs: TCM_014288
Takes place in: nucleoplasm
Leads to: step 2

Step 2. Expression of OSERF32
Outputs: Homologues of OSERF32
Takes place in: nucleoplasm
Positive regulators: TCM_014288
Where:
  Homologues of OSERF32 = any of TCM_014892, TCM_005639, TCM_044478
Leads to: step 13

Step 3. Expression of EREBP129
Outputs: EREBP129 (TCM_011862)
Takes place in: nucleoplasm
Leads to: step 7

Step 4. Expression of OSH1
Outputs: TCM_034627
Takes place in: nucleoplasm
Leads to: step 13

Step 5. Expression of OSH15
Outputs: OSH15 (TCM_034627)
Takes place in: nucleoplasm
Leads to: step 7

Step 6. Expression of PCF8
Outputs: PCF8 (TCM_029442)
Takes place in: nucleoplasm
Leads to: step 7

Step 7. Expression of OSH71
Outputs: OSH71 (TCM_026767)
Takes place in: nucleoplasm
Positive regulators: EREBP129 (TCM_011862) | PCF8 (TCM_029442) | OSH15 (TCM_034627) | OSH71 (TCM_026767)

Step 8. Expression of OSNAC1
Outputs: TCM_018621
Takes place in: nucleoplasm
Leads to: step 13

Step 9. Expression of OSWRKY24
Outputs: TCM_042240
Takes place in: nucleoplasm
Leads to: step 13

Step 10. Expression of OSWRKY71
Outputs: Homologues of Os06g0649000
Takes place in: nucleoplasm
Where:
  Homologues of Os06g0649000 = any of TCM_036913, TCM_027435
Leads to: step 13

Step 11. Expression of OSWRKY70
Outputs: TCM_042240
Takes place in: nucleoplasm
Leads to: step 13

Step 12. Expression of OSWRKY74
Outputs: Homologues of OSWRKY74
Takes place in: nucleoplasm
Where:
  Homologues of OSWRKY74 = any of TCM_016426, TCM_015346
Leads to: step 13

Step 13. Expression of OSBBX6
Outputs: Homologues of OsBBX6
Takes place in: nucleoplasm
Positive regulators: DREB1G (TCM_016175) | Homologues of OSERF32 | TCM_034627 | TCM_018621 | TCM_042240 | Homologues of Os06g0649000 | Homologues of OSWRKY74
Where:
  Homologues of OsBBX6 = any of TCM_006809, TCM_034151

Step 14. Expression of OsJMJ-C4
Outputs: Homologues of OsJMJ-C4
Takes place in: nucleoplasm
Where:
  Homologues of OsJMJ-C4 = any of TCM_007714, TCM_033453, TCM_033531

Step 15. Expression of DCA1
Outputs: Homologues of DCA1
Takes place in: nucleoplasm
Where:
  Homologues of DCA1 = any of TCM_042163, TCM_022296

Step 16. Expression of Os02g0646200
Outputs: Homologues of OsBBX6
Takes place in: nucleoplasm

Step 17. Expression of Os02g0713700
Outputs: Homologues of Os02g0713700
Takes place in: nucleoplasm
Where:
  Homologues of Os02g0713700 = any of TCM_007603, TCM_034810

Step 18. Expression of Os05g0589400
Outputs: Homologues of Os05g0589400
Takes place in: nucleoplasm
Where:
  Homologues of Os05g0589400 = any of TCM_037687, TCM_037276

Step 19. Expression of OSERF20
Outputs: Homologues of OSERF20
Takes place in: nucleoplasm
Where:
  Homologues of OSERF20 = any of TCM_015083, TCM_016176

Step 20. Expression of OSCOL16
Outputs: Homologues of OSCOL16
Takes place in: nucleoplasm
Where:
  Homologues of OSCOL16 = any of TCM_009901, TCM_012333

Step 21. Expression of OSMYB48
Outputs: TCM_041904
Takes place in: nucleoplasm

Step 22. Expression of OSMYB61
Outputs: Homologues of OsMYB61
Takes place in: nucleoplasm
Where:
  Homologues of OsMYB61 = any of TCM_026853, TCM_004965

Step 23. Expression of HSFB4A
Outputs: HSFB4A (TCM_033816)
Takes place in: nucleoplasm

Step 24. Expression of HOX12
Outputs: HOX12/ OsGT1 (TCM_000438)
Takes place in: nucleoplasm

Step 25. Expression of OSMYB55
Outputs: TCM_037245
Takes place in: nucleoplasm

Step 26. Expression of OsbHLH96
Outputs: Homologues of OsbHLH96
Takes place in: nucleoplasm
Where:
  Homologues of OsbHLH96 = any of TCM_001031, TCM_026599, TCM_034439

Step 27. Expression of OsYABBY6
Outputs: OsYABBY6 (TCM_041175)
Takes place in: nucleoplasm

Participating genes (40): TCM_000438, TCM_001031, TCM_004965, TCM_005639, TCM_006809, TCM_007603, TCM_007714, TCM_009901, TCM_011862, TCM_012333, TCM_014288, TCM_014892, TCM_015083, TCM_015346, TCM_016175, TCM_016176, TCM_016426, TCM_018621, TCM_022296, TCM_026599, TCM_026767, TCM_026853, TCM_027435, TCM_029442, TCM_033453, TCM_033531, TCM_033816, TCM_034151, TCM_034439, TCM_034627, TCM_034810, TCM_036913, TCM_037245, TCM_037276, TCM_037687, TCM_041175, TCM_041904, TCM_042163, TCM_042240, TCM_044478